Complex: Predicted complex STAM-TGM7
Organism: Homo sapiens
Complex Portal accession: CPX-10933

Components:
1. STAM (Signal transducing adapter molecule 1, UniProt Q92783)
2. TGM7 (Protein-glutamine gamma-glutamyltransferase Z, UniProt Q96PF1)

hu.MAP: huMAP3_12643.1
Evidence: machine learning method evidence used in automatic assertion (ECO:0008004)